Ether lipid biosynthesis in Chlorocebus sabaeus

Class: Glycerolipid metabolism. Proteins placed by automatic annotation (unreviewed entries).

Member: alkylglycerone-phosphate synthase (EC 2.5.1.26). Genes: ENSCSAG00000014345.1 (A0A0D9RPD5)
  a long chain fatty alcohol + a 1-acylglycerone 3-phosphate = a 1-O-alkylglycerone 3-phosphate + a long-chain fatty acid + H(+) [RHEA:36171]
  1-hexadecanoylglycerone 3-phosphate + a long-chain fatty acid = a 1-acylglycerone 3-phosphate + hexadecanoate [RHEA:40727]
  1-hexadecanoylglycerone 3-phosphate + hexadecan-1-ol = 1-O-hexadecylglycerone 3-phosphate + hexadecanoate + H(+) [RHEA:40659]
